# Vesicle trafficking > endocytic trafficking > ESCRT-mediated sorting > ESCRT-II complex > component VPS36

Organism: Lolium perenne
Source: MapMan bin assignment (PLAZA 5.0)

Genes assigned to this bin (1):
- V3.Lp_chr3_0G17602

Identifier: 22.4.1.2.3
Parent bin: Vesicle trafficking > endocytic trafficking > ESCRT-mediated sorting > ESCRT-II complex
